# Coenzyme metabolism > iron-sulfur cluster assembly machinery > plastidial SUF system > assembly phase > SUF-SE sulfur transfer complex

Organism: Secale cereale
Source: MapMan bin assignment (PLAZA 5.0)

Coenzyme metabolism > iron-sulfur cluster assembly machinery > plastidial SUF system > assembly phase > SUF-SE sulfur transfer complex > cysteine desulfurase component NFS2 (1):
GWHGASIY019352

Coenzyme metabolism > iron-sulfur cluster assembly machinery > plastidial SUF system > assembly phase > SUF-SE sulfur transfer complex > component SUF-E1 (1):
- GWHGASIY025740

Coenzyme metabolism > iron-sulfur cluster assembly machinery > plastidial SUF system > assembly phase > SUF-SE sulfur transfer complex > cysteine desulfurase activator component SUF-E2/3 (1):
GWHGASIY025072

Identifier: 7.11.1.1.2
Parent bin: Coenzyme metabolism > iron-sulfur cluster assembly machinery > plastidial SUF system > assembly phase
Child terms with annotated genes: Coenzyme metabolism > iron-sulfur cluster assembly machinery > plastidial SUF system > assembly phase > SUF-SE sulfur transfer complex > cysteine desulfurase component NFS2 (1); Coenzyme metabolism > iron-sulfur cluster assembly machinery > plastidial SUF system > assembly phase > SUF-SE sulfur transfer complex > component SUF-E1 (1); Coenzyme metabolism > iron-sulfur cluster assembly machinery > plastidial SUF system > assembly phase > SUF-SE sulfur transfer complex > cysteine desulfurase activator component SUF-E2/3 (1)
